Path2Models BMID000000140437: Citrate cycle (TCA cycle)
Organism: Thermotoga sp. (strain RQ2)
19 reactions and 32 genes.
The model assigns no subsystems; reactions are grouped by the KEGG pathway of their KEGG reaction, so a group may be only a fragment of its pathway. Arrows are two-way because the pipeline did not curate directions.

reaction | equation | compartment | EC | gene rule | PMID
MNXR5404_i: oxalosuccinate carboxy-lyase (2-oxoglutarate-forming) | H(+) + oxalatosuccinate(3-) <-> CO(2) + 2-oxoglutarate | intracellular | 1.1.1.41, 1.1.1.42, 4.1.1.- | TRQ2_1668 or MetaCyc_GH49_1719_MONOMER | -
MNXR3972_i: 2-oxoglutarate:ferredoxin oxidoreductase (decarboxylating) | 2 H(+) + CO(2) + 2 reduced ferredoxin + succinyl-CoA(5-) <-> CoA + 2 oxidized ferredoxin + 2-oxoglutarate | intracellular | 1.2.7.3 | TRQ2_0048 or TRQ2_0049 or TRQ2_0528 or TRQ2_0529 or TRQ2_1064 or TRQ2_1065 or TRQ2_1066 or TRQ2_1067 or TRQ2_1650 or TRQ2_1651 or TRQ2_0546 | -
MNXR31728_i: Isocitrate:NAD+ oxidoreductase (decarboxylating) | NAD(+) + isocitrate(3-) <-> NADH(2-) + CO(2) + 2-oxoglutarate | intracellular | 1.1.1.286, 1.1.1.41 | TRQ2_1668 | -
MNXR59171_i: R00621 | 2 H(+) + 2-oxoglutarate + Thiamine diphosphate <-> CO(2) + 3-Carboxy-1-hydroxypropyl-ThPP | intracellular | 1.2.4.2 | TRQ2_0048 or TRQ2_0049 or TRQ2_0528 or TRQ2_0529 or TRQ2_0546 or TRQ2_1064 or TRQ2_1065 or TRQ2_1066 or TRQ2_1067 or TRQ2_1650 or TRQ2_1651 | -
MNXR59473_i: R03316 | [Dihydrolipoyllysine-residue succinyltransferase] S-succinyldihydrolipoyllysine + Thiamine diphosphate <-> 3-Carboxy-1-hydroxypropyl-ThPP + Enzyme N6-(lipoyl)lysine | intracellular | 1.2.4.2 | TRQ2_0048 or TRQ2_0049 or TRQ2_0528 or TRQ2_0529 or TRQ2_0546 or TRQ2_1064 or TRQ2_1065 or TRQ2_1066 or TRQ2_1067 or TRQ2_1650 or TRQ2_1651 | -
MNXR60456_i: enzyme N6-(dihydrolipoyl)lysine:NAD+ oxidoreductase | H(+) + NADH(2-) + Enzyme N6-(lipoyl)lysine <-> dihydrolipoylprotein + NAD(+) | intracellular | 1.8.1.4 | TRQ2_0546 or TRQ2_0048 or TRQ2_0049 or TRQ2_0528 or TRQ2_0529 or TRQ2_1064 or TRQ2_1065 or TRQ2_1066 or TRQ2_1067 or TRQ2_1650 or TRQ2_1651 or TRQ2_0927 or TRQ2_0928 or TRQ2_0929 or TRQ2_0930 | -
MNXR15076_i: succinyl-CoA:enzyme N6-(dihydrolipoyl)lysine S-succinyltransferase | dihydrolipoylprotein + succinyl-CoA(5-) <-> CoA + [Dihydrolipoyllysine-residue succinyltransferase] S-succinyldihydrolipoyllysine | intracellular | 2.3.1.61 | TRQ2_0048 or TRQ2_0049 or TRQ2_0528 or TRQ2_0529 or TRQ2_0546 or TRQ2_1064 or TRQ2_1065 or TRQ2_1066 or TRQ2_1067 or TRQ2_1650 or TRQ2_1651 | -
MNXR15075_i: acetyl-CoA:enzyme N6-(dihydrolipoyl)lysine S-acetyltransferase | dihydrolipoylprotein + acetyl-CoA(4-) <-> CoA + [Dihydrolipoyllysine-residue acetyltransferase] S-acetyldihydrolipoyllysine | intracellular | 2.3.1.12 | TRQ2_0546 or TRQ2_0927 or TRQ2_0928 or TRQ2_0929 or TRQ2_0930 | -
MNXR59470_i: R03270 | H(+) + [Dihydrolipoyllysine-residue acetyltransferase] S-acetyldihydrolipoyllysine + Thiamine diphosphate <-> 2-Hydroxyethyl-ThPP + Enzyme N6-(lipoyl)lysine | intracellular | 1.2.4.1 | TRQ2_0546 or TRQ2_0927 or TRQ2_0928 or TRQ2_0929 or TRQ2_0930 | -
MNXR59103_i: pyruvate:thiamin diphosphate acetaldehydetransferase (decarboxylating) | H(+) + H(+) + pyruvate + Thiamine diphosphate <-> CO(2) + 2-Hydroxyethyl-ThPP | intracellular | 1.2.4.1, 2.2.1.6, 4.1.1.1 | TRQ2_0388 or TRQ2_0389 or TRQ2_0546 or TRQ2_0927 or TRQ2_0928 or TRQ2_0929 or TRQ2_0930 | -
MNXR56605_i: pyruvate:ferredoxin 2-oxidoreductase (CoA-acetylating) | H(+) + CO(2) + reduced ferredoxin + acetyl-CoA(4-) <-> CoA + oxidized ferredoxin + pyruvate | intracellular | 1.2.7.-, 1.2.7.1 | TRQ2_0927 or TRQ2_0928 or TRQ2_0929 or TRQ2_0930 or TRQ2_0546 or MetaCyc_GH49_544_MONOMER or MetaCyc_GH49_960_MONOMER or MetaCyc_GH49_961_MONOMER or MetaCyc_GH49_1098_MONOMER | -
MNXR4112_i: Pyruvate:carbon-dioxide ligase (ADP-forming) | pyruvate + ATP + bicarbonate <-> H(+) + oxaloacetate + ADP + phosphate | intracellular | 6.4.1.1 | TRQ2_0047 or TRQ2_0819 | -
MNXR1298_i: acetyl-CoA:oxaloacetate C-acetyltransferase (thioester-hydrolysing) | H2O + acetyl-CoA(4-) + oxaloacetate <-> H(+) + CoA + citrate | intracellular | 2.3.3.1, 2.3.3.3, 4.1.3.7 | TRQ2_0647 or MetaCyc_GH49_665_MONOMER | -
MNXR389_i: acetyl-CoA:oxaloacetate C-acetyltransferase [(pro-S)-carboxymethyl-forming, ADP-phosphorylating] | CoA + citrate + ATP <-> acetyl-CoA(4-) + oxaloacetate + ADP + phosphate | intracellular | 2.3.3.8, 4.1.3.6 | TRQ2_0647 | -
MNXR4383_i: ATP:oxaloacetate carboxy-lyase (transphosphorylating;phosphoenolpyruvate-forming) | CO(2) + ADP + phosphoenolpyruvate <-> ATP + oxaloacetate | intracellular | 4.1.1.49 | - | -
MNXR3464_i: (S)-malate:NAD+ oxidoreductase | H(+) + NADH(2-) + oxaloacetate <-> NAD(+) + (S)-malate | intracellular | 1.1.1.299, 1.1.1.37, 1.1.1.38 | MetaCyc_GH49_1529_MONOMER | -
MNXR2338_i: (S)-malate hydro-lyase (fumarate-forming) | H2O + fumarate(2-) <-> (S)-malate | intracellular | 4.2.1.2 | TRQ2_0396 or TRQ2_0397 or MetaCyc_GH49_403_MONOMER | -
MNXR443_i: citrate hydro-lyase (cis-aconitate-forming) | H2O + cis-aconitate(3-) <-> citrate | intracellular | 4.2.1.3, 4.2.1.4 | MetaCyc_GH49_664_MONOMER | -
MNXR35657_i: Isocitrate:NADP+ oxidoreductase | H(+) + oxalatosuccinate(3-) + NADPH <-> NADP(+) + isocitrate(3-) | intracellular | 1.1.1.42 | TRQ2_1668 | -

Genes: TRQ2_0546, TRQ2_0048, TRQ2_0049, TRQ2_0528, TRQ2_0529, TRQ2_1064, TRQ2_1065, TRQ2_1066, TRQ2_1067, TRQ2_1650, TRQ2_1651, TRQ2_0927, TRQ2_0928, TRQ2_0929, TRQ2_0930, MetaCyc_GH49_544_MONOMER, MetaCyc_GH49_960_MONOMER, MetaCyc_GH49_961_MONOMER, MetaCyc_GH49_1098_MONOMER, TRQ2_1668, MetaCyc_GH49_1719_MONOMER, TRQ2_0396, TRQ2_0397, MetaCyc_GH49_403_MONOMER, TRQ2_0647, MetaCyc_GH49_665_MONOMER, TRQ2_0388, TRQ2_0389, TRQ2_0047, TRQ2_0819, MetaCyc_GH49_664_MONOMER, MetaCyc_GH49_1529_MONOMER